Pentose and glucuronate interconversion in Geosporobacter ferrireducens

Class: Carbohydrate metabolism. Proteins placed by automatic annotation (unreviewed entries).

Member: glucuronate isomerase (EC 5.3.1.12). Genes: uxaC (Gferi_02555, A0A1D8GCF1)
  D-glucuronate = D-fructuronate [RHEA:13049]
  aldehydo-D-galacturonate = keto-D-tagaturonate [RHEA:27702]
Member: tagaturonate reductase (EC 1.1.1.58). Genes: uxaB (Gferi_02560, A0A1D8GCD3)
  D-altronate + NAD(+) = keto-D-tagaturonate + NADH + H(+) [RHEA:17813]
Member: mannonate dehydratase (EC 4.2.1.8). Genes: uxuA (Gferi_07865, A0A1D8GF03), uxuA (Gferi_14685, A0A1D8GIJ2)
  D-mannonate = 2-dehydro-3-deoxy-D-gluconate + H2O [RHEA:20097]
